Reactions with no subsystem in Eremothecium sinecaudum (part 8 of 16)
Subsystem of ecModel_batch_improved (Yeast-Species-GEMs, ec_Eremothecium_sinecaudum_GEM), a genome-scale metabolic model of Eremothecium sinecaudum. It holds 3040 reactions and 490 genes.

1353. draw_prot_A0A109UVX7
   49.1073 prot_pool => prot_A0A109UVX7  (cytoplasm)
   Genes: A0A109UVX7_9SACH

1354. draw_prot_A0A109UVZ2
   29.1709 prot_pool => prot_A0A109UVZ2  (cytoplasm)
   Genes: A0A109UVZ2_9SACH

1355. draw_prot_A0A109UW04
   33.3999 prot_pool => prot_A0A109UW04  (cytoplasm)
   Genes: COQ3 [A0A109UW04_9SACH]

1356. draw_prot_A0A109UW89
   14.2457 prot_pool => prot_A0A109UW89  (cytoplasm)
   Genes: A0A109UW89_9SACH

1357. draw_prot_A0A109UWB3
   17.4487 prot_pool => prot_A0A109UWB3  (cytoplasm)
   Genes: A0A109UWB3_9SACH

1358. draw_prot_A0A109UWD5
   29.6168 prot_pool => prot_A0A109UWD5  (cytoplasm)
   Genes: A0A109UWD5_9SACH

1359. draw_prot_A0A109UWG6
   57.704 prot_pool => prot_A0A109UWG6  (cytoplasm)
   Genes: A0A109UWG6_9SACH

1360. draw_prot_A0A109UWH7
   56.8113 prot_pool => prot_A0A109UWH7  (cytoplasm)
   Genes: AW171_hschr31709 [A0A109UWH7_9SACH]

1361. draw_prot_A0A109UWJ2
   43.5849 prot_pool => prot_A0A109UWJ2  (cytoplasm)
   Genes: A0A109UWJ2_9SACH

1362. draw_prot_A0A109UWK8
   228.916 prot_pool => prot_A0A109UWK8  (cytoplasm)
   Genes: A0A109UWK8_9SACH

1363. draw_prot_A0A109UWM6
   54.1843 prot_pool => prot_A0A109UWM6  (cytoplasm)
   Genes: A0A109UWM6_9SACH

1364. draw_prot_A0A109UWQ3
   45.7393 prot_pool => prot_A0A109UWQ3  (cytoplasm)
   Genes: A0A109UWQ3_9SACH

1365. draw_prot_A0A109UWT9
   74.2489 prot_pool => prot_A0A109UWT9  (cytoplasm)
   Genes: AW171_hschr2294 [A0A109UWT9_9SACH]

1366. draw_prot_A0A109UWV3
   79.7027 prot_pool => prot_A0A109UWV3  (cytoplasm)
   Genes: A0A109UWV3_9SACH

1367. draw_prot_A0A109UWX0
   62.1249 prot_pool => prot_A0A109UWX0  (cytoplasm)
   Genes: AW171_hschr2871 [A0A109UWX0_9SACH]

1368. draw_prot_A0A109UWX7
   58.9711 prot_pool => prot_A0A109UWX7  (cytoplasm)
   Genes: A0A109UWX7_9SACH

1369. draw_prot_A0A109UWZ2
   74.8244 prot_pool => prot_A0A109UWZ2  (cytoplasm)
   Genes: A0A109UWZ2_9SACH

1370. draw_prot_A0A109UWZ5
   23.295 prot_pool => prot_A0A109UWZ5  (cytoplasm)
   Genes: A0A109UWZ5_9SACH

1371. bicarbonate formation (No1)
   CO2 + H2O + 1.382e-10 prot_A0A109UWZ5 => bicarbonate + H+  (cytoplasm)
   Genes: A0A109UWZ5_9SACH

1372. draw_prot_A0A109UX06
   25.6574 prot_pool => prot_A0A109UX06  (cytoplasm)
   Genes: A0A109UX06_9SACH

1373. draw_prot_A0A109UX51
   174.573 prot_pool => prot_A0A109UX51  (cytoplasm)
   Genes: ARO1 [A0A109UX51_9SACH]

1374. draw_prot_A0A109UX88
   21.9861 prot_pool => prot_A0A109UX88  (cytoplasm)
   Genes: A0A109UX88_9SACH

1375. draw_prot_A0A109UXC5
   43.485 prot_pool => prot_A0A109UXC5  (cytoplasm)
   Genes: A0A109UXC5_9SACH

1376. draw_prot_A0A109UXD0
   62.7956 prot_pool => prot_A0A109UXD0  (cytoplasm)
   Genes: A0A109UXD0_9SACH

1377. draw_prot_A0A109UXF6
   62.4132 prot_pool => prot_A0A109UXF6  (cytoplasm)
   Genes: A0A109UXF6_9SACH

1378. draw_prot_A0A109UXL7
   57.4542 prot_pool => prot_A0A109UXL7  (cytoplasm)
   Genes: PSD1 [A0A109UXL7_9SACH]

1379. draw_prot_A0A109UXN4
   33.7564 prot_pool => prot_A0A109UXN4  (cytoplasm)
   Genes: A0A109UXN4_9SACH

1380. 4-nitrophenyl phosphate phosphohydrolase (No1)
   H2O + 4-nitrophenyl phosphate + 2.572e-06 prot_A0A109UXN4 => H+ + phosphate + 4-nitrophenol  (cytoplasm)
   Genes: A0A109UXN4_9SACH

1381. 4-nitrophenyl phosphate phosphohydrolase (reversible) (No1)
   H+ + phosphate + 4-nitrophenol + 2.572e-06 prot_A0A109UXN4 => H2O + 4-nitrophenyl phosphate  (cytoplasm)
   Genes: A0A109UXN4_9SACH

1382. draw_prot_A0A109UXP3
   48.6398 prot_pool => prot_A0A109UXP3  (cytoplasm)
   Genes: A0A109UXP3_9SACH

1383. draw_prot_A0A109UXU8
   14.8859 prot_pool => prot_A0A109UXU8  (cytoplasm)
   Genes: A0A109UXU8_9SACH

1384. draw_prot_A0A109UXV8
   126.092 prot_pool => prot_A0A109UXV8  (cytoplasm)
   Genes: A0A109UXV8_9SACH

1385. draw_prot_A0A109UXZ4
   170.317 prot_pool => prot_A0A109UXZ4  (cytoplasm)
   Genes: A0A109UXZ4_9SACH

1386. draw_prot_A0A109UY09
   34.6242 prot_pool => prot_A0A109UY09  (cytoplasm)
   Genes: A0A109UY09_9SACH

1387. draw_prot_A0A109UY25
   97.2089 prot_pool => prot_A0A109UY25  (cytoplasm)
   Genes: AW171_hschr31450 [A0A109UY25_9SACH]

1388. draw_prot_A0A109UY34
   42.8869 prot_pool => prot_A0A109UY34  (cytoplasm)
   Genes: A0A109UY34_9SACH

1389. draw_prot_A0A109UY40
   63.5519 prot_pool => prot_A0A109UY40  (cytoplasm)
   Genes: A0A109UY40_9SACH

1390. draw_prot_A0A109UY42
   62.9438 prot_pool => prot_A0A109UY42  (cytoplasm)
   Genes: A0A109UY42_9SACH

1391. draw_prot_A0A109UY64
   48.5509 prot_pool => prot_A0A109UY64  (cytoplasm)
   Genes: A0A109UY64_9SACH

1392. draw_prot_A0A109UY68
   14.5245 prot_pool => prot_A0A109UY68  (cytoplasm)
   Genes: A0A109UY68_9SACH

1393. draw_prot_A0A109UY77
   55.0916 prot_pool => prot_A0A109UY77  (cytoplasm)
   Genes: AW171_hschr31335 [A0A109UY77_9SACH]

1394. ATP:D-glucose 6-phosphotransferase (No1)
   ATP + D-glucose + 4.9781e-06 prot_A0A109UY77 => ADP + D-glucose 6-phosphate  (cytoplasm)
   Genes: AW171_hschr31335 [A0A109UY77_9SACH]

1395. myo-inositol-1-phosphate synthase, EC 5.5.1.4
   D-glucose 6-phosphate => 1D-myo-inositol 1-phosphate  (cytoplasm)
   Genes: A0A120K2W4_9SACH
   Note: NOTES: added after Gapfilling;

1396. myo-inositol 1-phosphatase, EC 3.1.3.25
   1D-myo-inositol 1-phosphate + H2O => myo-inositol + phosphate  (cytoplasm)
   Note: NOTES: added after Gapfilling;

1397. 1D-myo-inositol 1-phosphate transport (reversible)
   1D-myo-inositol 1-phosphate [cytoplasm] => 1D-myo-inositol 1-phosphate [endoplasmic reticulum]

1398. 1D-myo-inositol 1-phosphate transport
   1D-myo-inositol 1-phosphate [endoplasmic reticulum] => 1D-myo-inositol 1-phosphate [cytoplasm]

1399. D-glucose 6-phosphate transport (reversible)
   D-glucose 6-phosphate [cytoplasm] => D-glucose 6-phosphate [extracellular]
   Note: NOTES: added after the Biolog update (PR #149); bigg:EX_g6p_e;D-glucose 6-phosphate_P Source

1400. D-glucose 6-phosphate transport
   D-glucose 6-phosphate [extracellular] => D-glucose 6-phosphate [cytoplasm]
   Note: NOTES: added after the Biolog update (PR #149); bigg:EX_g6p_e;D-glucose 6-phosphate_P Source

1401. draw_prot_A0A109UY79
   84.0523 prot_pool => prot_A0A109UY79  (cytoplasm)
   Genes: A0A109UY79_9SACH

1402. draw_prot_A0A109UY83
   26.0944 prot_pool => prot_A0A109UY83  (cytoplasm)
   Genes: ALG14 [A0A109UY83_9SACH]

1403. draw_prot_A0A109UYA0
   10.2376 prot_pool => prot_A0A109UYA0  (cytoplasm)
   Genes: A0A109UYA0_9SACH

1404. draw_prot_A0A109UYA4
   55.0138 prot_pool => prot_A0A109UYA4  (cytoplasm)
   Genes: A0A109UYA4_9SACH

1405. draw_prot_A0A109UYA7
   129.162 prot_pool => prot_A0A109UYA7  (cytoplasm)
   Genes: A0A109UYA7_9SACH

1406. draw_prot_A0A109UYC7
   81.4857 prot_pool => prot_A0A109UYC7  (cytoplasm)
   Genes: A0A109UYC7_9SACH

1407. draw_prot_A0A109UYD1
   36.3732 prot_pool => prot_A0A109UYD1  (cytoplasm)
   Genes: RBK1 [A0A109UYD1_9SACH]

1408. draw_prot_A0A109UYD6
   60.8967 prot_pool => prot_A0A109UYD6  (cytoplasm)
   Genes: A0A109UYD6_9SACH

1409. draw_prot_A0A109UYE0
   17.3777 prot_pool => prot_A0A109UYE0  (cytoplasm)
   Genes: AW171_hschr84610 [A0A109UYE0_9SACH]

1410. draw_prot_A0A109UYE2
   69.0109 prot_pool => prot_A0A109UYE2  (cytoplasm)
   Genes: A0A109UYE2_9SACH

1411. draw_prot_A0A109UYG4
   85.4142 prot_pool => prot_A0A109UYG4  (cytoplasm)
   Genes: A0A109UYG4_9SACH

1412. draw_prot_A0A109UYJ3
   46.0364 prot_pool => prot_A0A109UYJ3  (cytoplasm)
   Genes: A0A109UYJ3_9SACH

1413. draw_prot_A0A109UYL1
   31.1608 prot_pool => prot_A0A109UYL1  (cytoplasm)
   Genes: A0A109UYL1_9SACH

1414. draw_prot_A0A109UYL9
   114.065 prot_pool => prot_A0A109UYL9  (cytoplasm)
   Genes: A0A109UYL9_9SACH

1415. draw_prot_A0A109UYM0
   69.3157 prot_pool => prot_A0A109UYM0  (cytoplasm)
   Genes: A0A109UYM0_9SACH

1416. draw_prot_A0A109UYN1
   35.442 prot_pool => prot_A0A109UYN1  (cytoplasm)
   Genes: AW171_hschr84921 [A0A109UYN1_9SACH]

1417. draw_prot_A0A109UYP8
   28.727 prot_pool => prot_A0A109UYP8  (cytoplasm)
   Genes: A0A109UYP8_9SACH

1418. draw_prot_A0A109UYQ5
   128.502 prot_pool => prot_A0A109UYQ5  (cytoplasm)
   Genes: A0A109UYQ5_9SACH

1419. 5PP-IP5 pyrophosphorylation to 4,5-PP2-IP4 (No1)
   5-diphospho-1D-myo-inositol pentakisphosphate + 2 H+ + phosphate + 7.3099e-06 prot_A0A109UYQ5 => 4,5-bis(diphospho)-1D-myo-inositol tetrakisphosphate + H2O  (cytoplasm)
   Genes: A0A109UYQ5_9SACH

1420. 5PP-IP5 pyrophosphorylation to 4,5-PP2-IP4 (reversible) (No1)
   4,5-bis(diphospho)-1D-myo-inositol tetrakisphosphate + H2O + 7.3099e-06 prot_A0A109UYQ5 => 5-diphospho-1D-myo-inositol pentakisphosphate + 2 H+ + phosphate  (cytoplasm)
   Genes: A0A109UYQ5_9SACH

1421. 5-diphosphoinositol-1,2,3,4,6-pentakisphosphate diphosphohydrolase, EC 3.6.1.52, 3.6.1.60
   5-diphospho-1D-myo-inositol pentakisphosphate + H2O => 2 H+ + myo-inositol hexakisphosphate + phosphate  (cytoplasm)
   Genes: A0A0X8HRI4_9SACH

1422. 5PP-IP5 pyrophosphorylation to 5,6-PP2-IP4 (No1)
   5-diphospho-1D-myo-inositol pentakisphosphate + 2 H+ + phosphate + 7.3099e-06 prot_A0A109UYQ5 => 5,6-bis(diphospho)-1D-myo-inositol tetrakisphosphate + H2O  (cytoplasm)
   Genes: A0A109UYQ5_9SACH

1423. diphosphoinositol-1,3,4,6-tetrakisphosphate diphosphohydrolase, EC 3.6.1.52, 3.6.1.60
   5,6-bis(diphospho)-1D-myo-inositol tetrakisphosphate + 3 H2O => 6 H+ + myo-inositol 1,3,4,5,6-pentakisphosphate + 3 phosphate  (cytoplasm)
   Genes: A0A0X8HRI4_9SACH

1424. 1D-myo-inositol 1,3,4,5,6-pentakisphosphate diffusion
   myo-inositol 1,3,4,5,6-pentakisphosphate [cytoplasm] => myo-inositol 1,3,4,5,6-pentakisphosphate [nucleus]

1425. 1D-myo-inositol 1,3,4,5,6-pentakisphosphate diffusion (reversible)
   myo-inositol 1,3,4,5,6-pentakisphosphate [nucleus] => myo-inositol 1,3,4,5,6-pentakisphosphate [cytoplasm]

1426. 5PP-IP5 pyrophosphorylation to 5,6-PP2-IP4 (reversible) (No1)
   5,6-bis(diphospho)-1D-myo-inositol tetrakisphosphate + H2O + 7.3099e-06 prot_A0A109UYQ5 => 5-diphospho-1D-myo-inositol pentakisphosphate + 2 H+ + phosphate  (cytoplasm)
   Genes: A0A109UYQ5_9SACH

1427. draw_prot_A0A109UYS7
   44.6524 prot_pool => prot_A0A109UYS7  (cytoplasm)
   Genes: A0A109UYS7_9SACH

1428. ceramide-1 hydroxylase (24C) (No1)
   ceramide-1 (C24) [endoplasmic reticulum] + H+ [endoplasmic reticulum] + NADPH [endoplasmic reticulum] + oxygen [endoplasmic reticulum] + 3.0864e-07 prot_A0A109UYS7 [cytoplasm] => ceramide-2' (C24) [endoplasmic reticulum] + H2O [endoplasmic reticulum] + NADP(+) [endoplasmic reticulum]
   Genes: A0A109UYS7_9SACH

1429. ceramide-2' (sphinganine:n-C24:0OH) transport
   ceramide-2' (C24) [endoplasmic reticulum] => ceramide-2' (C24) [Golgi]

1430. ceramide-2' (C24) [Golgi] SLIME rxn
   ceramide-2' (C24) [Golgi] => 0.668141 ceramide backbone [Golgi] + 0.284483 C18:0 chain [cytoplasm] + 0.368644 C24:0 chain [cytoplasm]
   Note: NOTES: pseudo-reaction part of the SLIMEr formalism (PR #112); units in mg/gDWh

1431. ceramide transport
   ceramide backbone [Golgi] => ceramide backbone [cytoplasm]
   Note: NOTES: pseudo-reaction part of the SLIMEr formalism (PR #112); units in mg/gDWh

1432. ceramide-2' (sphinganine:n-C24:0OH) transport (reversible)
   ceramide-2' (C24) [Golgi] => ceramide-2' (C24) [endoplasmic reticulum]

1433. ceramide-1 hydroxylase (26C) (No1)
   ceramide-1 (C26) [endoplasmic reticulum] + H+ [endoplasmic reticulum] + NADPH [endoplasmic reticulum] + oxygen [endoplasmic reticulum] + 3.0864e-07 prot_A0A109UYS7 [cytoplasm] => ceramide-2' (C26) [endoplasmic reticulum] + H2O [endoplasmic reticulum] + NADP(+) [endoplasmic reticulum]
   Genes: A0A109UYS7_9SACH

1434. ceramide-2' (sphinganine:n-C26:0OH) transport
   ceramide-2' (C26) [endoplasmic reticulum] => ceramide-2' (C26) [Golgi]

1435. ceramide-2' (C26) [Golgi] SLIME rxn
   ceramide-2' (C26) [Golgi] => 0.696195 ceramide backbone [Golgi] + 0.284483 C18:0 chain [cytoplasm] + 0.396698 C26:0 chain [cytoplasm]
   Note: NOTES: pseudo-reaction part of the SLIMEr formalism (PR #112); units in mg/gDWh

1436. ceramide-2' (sphinganine:n-C26:0OH) transport (reversible)
   ceramide-2' (C26) [Golgi] => ceramide-2' (C26) [endoplasmic reticulum]

1437. ceramide-3 synthase (24C) (No1)
   ceramide-2 (C24) [endoplasmic reticulum] + H+ [endoplasmic reticulum] + NADPH [endoplasmic reticulum] + oxygen [endoplasmic reticulum] + 3.0864e-07 prot_A0A109UYS7 [cytoplasm] => ceramide-3 (C24) [endoplasmic reticulum] + H2O [endoplasmic reticulum] + NADP(+) [endoplasmic reticulum]
   Genes: A0A109UYS7_9SACH

1438. ceramide-3 (Phytosphingosine:n-C24:0OH) transport
   ceramide-3 (C24) [endoplasmic reticulum] => ceramide-3 (C24) [Golgi]

1439. ceramide-3 (C24) [Golgi] SLIME rxn
   ceramide-3 (C24) [Golgi] => 0.684141 ceramide backbone [Golgi] + 0.284483 C18:0 chain [cytoplasm] + 0.368644 C24:0 chain [cytoplasm]
   Note: NOTES: pseudo-reaction part of the SLIMEr formalism (PR #112); units in mg/gDWh

1440. ceramide-3 (Phytosphingosine:n-C24:0OH) transport (reversible)
   ceramide-3 (C24) [Golgi] => ceramide-3 (C24) [endoplasmic reticulum]

1441. ceramide-4 synthase (24C) (No1)
   ceramide-3 (C24) [endoplasmic reticulum] + H+ [endoplasmic reticulum] + NADPH [endoplasmic reticulum] + oxygen [endoplasmic reticulum] + 3.0864e-07 prot_A0A109UYS7 [cytoplasm] => ceramide-4 (C24) [endoplasmic reticulum] + H2O [endoplasmic reticulum] + NADP(+) [endoplasmic reticulum]
   Genes: A0A109UYS7_9SACH

1442. ceramide transport (reversible)
   ceramide-4 (C24) [endoplasmic reticulum] => ceramide-4 (C24) [Golgi]

1443. ceramide transport
   ceramide-4 (C24) [Golgi] => ceramide-4 (C24) [endoplasmic reticulum]

1444. ceramide-4 (C24) [Golgi] SLIME rxn
   ceramide-4 (C24) [Golgi] => 0.70014 ceramide backbone [Golgi] + 0.284483 C18:0 chain [cytoplasm] + 0.368644 C24:0 chain [cytoplasm]
   Note: NOTES: pseudo-reaction part of the SLIMEr formalism (PR #112); units in mg/gDWh

1445. ceramide-3 synthase (26C) (No1)
   ceramide-2 (C26) [endoplasmic reticulum] + H+ [endoplasmic reticulum] + NADPH [endoplasmic reticulum] + oxygen [endoplasmic reticulum] + 3.0864e-07 prot_A0A109UYS7 [cytoplasm] => ceramide-3 (C26) [endoplasmic reticulum] + H2O [endoplasmic reticulum] + NADP(+) [endoplasmic reticulum]
   Genes: A0A109UYS7_9SACH

1446. ceramide-3 (Phytosphingosine:n-C26:0OH) transport
   ceramide-3 (C26) [endoplasmic reticulum] => ceramide-3 (C26) [Golgi]

1447. ceramide-3 (C26) [Golgi] SLIME rxn
   ceramide-3 (C26) [Golgi] => 0.712194 ceramide backbone [Golgi] + 0.284483 C18:0 chain [cytoplasm] + 0.396698 C26:0 chain [cytoplasm]
   Note: NOTES: pseudo-reaction part of the SLIMEr formalism (PR #112); units in mg/gDWh

1448. ceramide-3 (Phytosphingosine:n-C26:0OH) transport (reversible)
   ceramide-3 (C26) [Golgi] => ceramide-3 (C26) [endoplasmic reticulum]

1449. ceramide-4 synthase (26C) (No1)
   ceramide-3 (C26) [endoplasmic reticulum] + H+ [endoplasmic reticulum] + NADPH [endoplasmic reticulum] + oxygen [endoplasmic reticulum] + 3.0864e-07 prot_A0A109UYS7 [cytoplasm] => ceramide-4 (C26) [endoplasmic reticulum] + H2O [endoplasmic reticulum] + NADP(+) [endoplasmic reticulum]
   Genes: A0A109UYS7_9SACH

1450. ceramide transport (reversible)
   ceramide-4 (C26) [endoplasmic reticulum] => ceramide-4 (C26) [Golgi]

1451. ceramide transport
   ceramide-4 (C26) [Golgi] => ceramide-4 (C26) [endoplasmic reticulum]

1452. ceramide-4 (C26) [Golgi] SLIME rxn
   ceramide-4 (C26) [Golgi] => 0.728194 ceramide backbone [Golgi] + 0.284483 C18:0 chain [cytoplasm] + 0.396698 C26:0 chain [cytoplasm]
   Note: NOTES: pseudo-reaction part of the SLIMEr formalism (PR #112); units in mg/gDWh

1453. draw_prot_A0A109UYS9
   52.5109 prot_pool => prot_A0A109UYS9  (cytoplasm)
   Genes: BNA4 [A0A109UYS9_9SACH]

1454. draw_prot_A0A109UYU0
   55.1576 prot_pool => prot_A0A109UYU0  (cytoplasm)
   Genes: A0A109UYU0_9SACH

1455. draw_prot_A0A109UYX8
   64.6102 prot_pool => prot_A0A109UYX8  (cytoplasm)
   Genes: A0A109UYX8_9SACH

1456. draw_prot_A0A109UZ74
   52.4436 prot_pool => prot_A0A109UZ74  (cytoplasm)
   Genes: A0A109UZ74_9SACH

1457. draw_prot_A0A109UZ91
   41.9553 prot_pool => prot_A0A109UZ91  (cytoplasm)
   Genes: A0A109UZ91_9SACH

1458. draw_prot_A0A109UZ98
   61.1114 prot_pool => prot_A0A109UZ98  (cytoplasm)
   Genes: PET112 [A0A109UZ98_9SACH]

1459. draw_prot_A0A109UZD3
   12.1148 prot_pool => prot_A0A109UZD3  (cytoplasm)
   Genes: AW171_hschr53100 [A0A109UZD3_9SACH]

1460. draw_prot_A0A109UZE0
   37.1159 prot_pool => prot_A0A109UZE0  (cytoplasm)
   Genes: COQ4 [A0A109UZE0_9SACH]

1461. draw_prot_A0A109UZH5
   86.7731 prot_pool => prot_A0A109UZH5  (cytoplasm)
   Genes: A0A109UZH5_9SACH

1462. draw_prot_A0A109UZK0
   147.354 prot_pool => prot_A0A109UZK0  (cytoplasm)
   Genes: A0A109UZK0_9SACH

1463. draw_prot_A0A109UZK9
   136.139 prot_pool => prot_A0A109UZK9  (cytoplasm)
   Genes: A0A109UZK9_9SACH

1464. draw_prot_A0A109UZM9
   21.8226 prot_pool => prot_A0A109UZM9  (cytoplasm)
   Genes: HAM1 [A0A109UZM9_9SACH]

1465. nucleoside-triphosphate diphosphohydrolase (No1)
   H2O + ribonucleoside 5'-triphosphate + 6.1866e-07 prot_A0A109UZM9 => diphosphate + H+ + ribonucleoside 5'-phosphate  (cytoplasm)
   Genes: HAM1 [A0A109UZM9_9SACH]

1466. dTTP diphosphohydrolase (No1)
   dTTP + H2O + 6.1866e-07 prot_A0A109UZM9 => diphosphate + dTMP + H+  (cytoplasm)
   Genes: HAM1 [A0A109UZM9_9SACH]

1467. Inosine triphosphate pyrophosphatase (ITPase) (Inosine triphosphatase) (EC 3.6.1.9) (Hydroxylaminopurine sensitivity protein 1) (Non-canonical purine NTP pyrophosphatase) (Non-standard purine NTP pyrophosphatase) (Nucleoside-triphosphate diphosphatase) (Nucleoside-triphosphate pyrophosphatase) (NTPase) (No1)
   H2O + 2'-deoxyribonucleoside 5'-triphosphate + 6.1866e-07 prot_A0A109UZM9 => diphosphate + H+ + 2'-deoxyribonucleoside 5'-phosphate  (cytoplasm)
   Genes: HAM1 [A0A109UZM9_9SACH]

1468. Inosine triphosphate pyrophosphatase (ITPase) (Inosine triphosphatase) (EC 3.6.1.9) (Hydroxylaminopurine sensitivity protein 1) (Non-canonical purine NTP pyrophosphatase) (Non-standard purine NTP pyrophosphatase) (Nucleoside-triphosphate diphosphatase) (Nucleoside-triphosphate pyrophosphatase) (NTPase) (reversible) (No1)
   diphosphate + H+ + 2'-deoxyribonucleoside 5'-phosphate + 3.5162e-06 prot_A0A109UZM9 => H2O + 2'-deoxyribonucleoside 5'-triphosphate  (cytoplasm)
   Genes: HAM1 [A0A109UZM9_9SACH]

1469. draw_prot_A0A109UZP0
   44.7942 prot_pool => prot_A0A109UZP0  (cytoplasm)
   Genes: A0A109UZP0_9SACH

1470. draw_prot_A0A109UZU5
   24.9643 prot_pool => prot_A0A109UZU5  (cytoplasm)
   Genes: A0A109UZU5_9SACH

1471. draw_prot_A0A109UZW3
   59.0612 prot_pool => prot_A0A109UZW3  (cytoplasm)
   Genes: A0A109UZW3_9SACH

1472. draw_prot_A0A109UZW4
   47.3828 prot_pool => prot_A0A109UZW4  (cytoplasm)
   Genes: A0A109UZW4_9SACH

1473. draw_prot_A0A109UZY6
   95.34 prot_pool => prot_A0A109UZY6  (cytoplasm)
   Genes: A0A109UZY6_9SACH

1474. draw_prot_A0A109V014
   8.733 prot_pool => prot_A0A109V014  (cytoplasm)
   Genes: A0A109V014_9SACH

1475. draw_prot_A0A109V018
   107.036 prot_pool => prot_A0A109V018  (cytoplasm)
   Genes: A0A109V018_9SACH

1476. draw_prot_A0A109V030
   53.3934 prot_pool => prot_A0A109V030  (cytoplasm)
   Genes: A0A109V030_9SACH

1477. 3-Hydroxy-2-methylpropanoyl-CoA hydrolase (No1)
   H2O [mitochondrion] + 3-hydroxy-2-methylpropanoyl-CoA [mitochondrion] + 1.0443e-06 prot_A0A109V030 [cytoplasm] => CoA [mitochondrion] + H+ [mitochondrion] + 3-hydroxy-2-methylpropanoate [mitochondrion]
   Genes: A0A109V030_9SACH

1478. 3-Hydroxy-2-methylpropanoyl-CoA hydrolase (reversible) (No1)
   CoA [mitochondrion] + H+ [mitochondrion] + 3-hydroxy-2-methylpropanoate [mitochondrion] + 1.0443e-06 prot_A0A109V030 [cytoplasm] => H2O [mitochondrion] + 3-hydroxy-2-methylpropanoyl-CoA [mitochondrion]
   Genes: A0A109V030_9SACH

1479. draw_prot_A0A109V039
   26.9832 prot_pool => prot_A0A109V039  (cytoplasm)
   Genes: A0A109V039_9SACH

1480. draw_prot_A0A109V057
   41.643 prot_pool => prot_A0A109V057  (cytoplasm)
   Genes: A0A109V057_9SACH

1481. draw_prot_A0A109V059
   129.357 prot_pool => prot_A0A109V059  (cytoplasm)
   Genes: A0A109V059_9SACH

1482. draw_prot_A0A109V094
   59.1641 prot_pool => prot_A0A109V094  (cytoplasm)
   Genes: A0A109V094_9SACH

1483. draw_prot_A0A109V098
   31.8498 prot_pool => prot_A0A109V098  (cytoplasm)
   Genes: A0A109V098_9SACH

1484. draw_prot_A0A109V0C5
   57.4601 prot_pool => prot_A0A109V0C5  (cytoplasm)
   Genes: A0A109V0C5_9SACH

1485. draw_prot_A0A109V0F0
   49.0548 prot_pool => prot_A0A109V0F0  (cytoplasm)
   Genes: A0A109V0F0_9SACH

1486. draw_prot_A0A109V0G1
   7.3471 prot_pool => prot_A0A109V0G1  (cytoplasm)
   Genes: A0A109V0G1_9SACH

1487. draw_prot_A0A109V0G8
   27.447 prot_pool => prot_A0A109V0G8  (cytoplasm)
   Genes: A0A109V0G8_9SACH

1488. draw_prot_A0A109V0K4
   33.9527 prot_pool => prot_A0A109V0K4  (cytoplasm)
   Genes: A0A109V0K4_9SACH

1489. draw_prot_A0A109V0L0
   48.356 prot_pool => prot_A0A109V0L0  (cytoplasm)
   Genes: A0A109V0L0_9SACH

1490. draw_prot_A0A109V110
   48.9076 prot_pool => prot_A0A109V110  (cytoplasm)
   Genes: A0A109V110_9SACH

1491. draw_prot_A0A109V139
   37.195 prot_pool => prot_A0A109V139  (cytoplasm)
   Genes: AW171_hschr84922 [A0A109V139_9SACH]

1492. draw_prot_A0A120K0N9
   32.7116 prot_pool => prot_A0A120K0N9  (cytoplasm)
   Genes: A0A120K0N9_9SACH

1493. draw_prot_A0A120K0P8
   26.2865 prot_pool => prot_A0A120K0P8  (cytoplasm)
   Genes: AW171_hschr265 [A0A120K0P8_9SACH]

1494. draw_prot_A0A120K0R0
   45.4775 prot_pool => prot_A0A120K0R0  (cytoplasm)
   Genes: A0A120K0R0_9SACH

1495. draw_prot_A0A120K0T5
   11.437 prot_pool => prot_A0A120K0T5  (cytoplasm)
   Genes: A0A120K0T5_9SACH

1496. draw_prot_A0A120K0U5
   44.8901 prot_pool => prot_A0A120K0U5  (cytoplasm)
   Genes: A0A120K0U5_9SACH

1497. draw_prot_A0A120K0V5
   52.5081 prot_pool => prot_A0A120K0V5  (cytoplasm)
   Genes: A0A120K0V5_9SACH

1498. draw_prot_A0A120K0V9
   71.1601 prot_pool => prot_A0A120K0V9  (cytoplasm)
   Genes: TAH18 [A0A120K0V9_9SACH]

1499. draw_prot_A0A120K106
   40.0235 prot_pool => prot_A0A120K106  (cytoplasm)
   Genes: A0A120K106_9SACH

1500. draw_prot_A0A120K112
   22.6457 prot_pool => prot_A0A120K112  (cytoplasm)
   Genes: A0A120K112_9SACH

1501. draw_prot_A0A120K154
   18.142 prot_pool => prot_A0A120K154  (cytoplasm)
   Genes: AW171_hschr2831 [A0A120K154_9SACH]

1502. draw_prot_A0A120K159
   41.6138 prot_pool => prot_A0A120K159  (cytoplasm)
   Genes: A0A120K159_9SACH

1503. draw_prot_A0A120K167
   15.3114 prot_pool => prot_A0A120K167  (cytoplasm)
   Genes: A0A120K167_9SACH

1504. draw_prot_A0A120K1B2
   34.4278 prot_pool => prot_A0A120K1B2  (cytoplasm)
   Genes: AW171_hschr2985 [A0A120K1B2_9SACH]

1505. draw_prot_A0A120K1D0
   44.7206 prot_pool => prot_A0A120K1D0  (cytoplasm)
   Genes: A0A120K1D0_9SACH

1506. draw_prot_A0A120K1F4
   53.7917 prot_pool => prot_A0A120K1F4  (cytoplasm)
   Genes: A0A120K1F4_9SACH

1507. draw_prot_A0A120K1J2
   39.8228 prot_pool => prot_A0A120K1J2  (cytoplasm)
   Genes: A0A120K1J2_9SACH

1508. draw_prot_A0A120K1L2
   57.8152 prot_pool => prot_A0A120K1L2  (cytoplasm)
   Genes: A0A120K1L2_9SACH

1509. draw_prot_A0A120K1L4
   12.406 prot_pool => prot_A0A120K1L4  (cytoplasm)
   Genes: A0A120K1L4_9SACH

1510. draw_prot_A0A120K1M6
   137.35 prot_pool => prot_A0A120K1M6  (cytoplasm)
   Genes: A0A120K1M6_9SACH

1511. draw_prot_A0A120K1N2
   51.9673 prot_pool => prot_A0A120K1N2  (cytoplasm)
   Genes: COQ6 [A0A120K1N2_9SACH]

1512. draw_prot_A0A120K1P1
   40.224 prot_pool => prot_A0A120K1P1  (cytoplasm)
   Genes: A0A120K1P1_9SACH

1513. draw_prot_A0A120K1Q1
   23.4384 prot_pool => prot_A0A120K1Q1  (cytoplasm)
   Genes: A0A120K1Q1_9SACH

1514. draw_prot_A0A120K1Q8
   34.0961 prot_pool => prot_A0A120K1Q8  (cytoplasm)
   Genes: A0A120K1Q8_9SACH

1515. draw_prot_A0A120K1Q9
   41.5973 prot_pool => prot_A0A120K1Q9  (cytoplasm)
   Genes: A0A120K1Q9_9SACH

1516. draw_prot_A0A120K1R0
   50.1279 prot_pool => prot_A0A120K1R0  (cytoplasm)
   Genes: A0A120K1R0_9SACH

1517. draw_prot_A0A120K1S2
   114.9 prot_pool => prot_A0A120K1S2  (cytoplasm)
   Genes: A0A120K1S2_9SACH

1518. draw_prot_A0A120K1T5
   62.1789 prot_pool => prot_A0A120K1T5  (cytoplasm)
   Genes: A0A120K1T5_9SACH

1519. draw_prot_A0A120K1W2
   28.5425 prot_pool => prot_A0A120K1W2  (cytoplasm)
   Genes: A0A120K1W2_9SACH

1520. draw_prot_A0A120K1W3
   39.3473 prot_pool => prot_A0A120K1W3  (cytoplasm)
   Genes: A0A120K1W3_9SACH

1521. draw_prot_A0A120K1Z7
   51.1809 prot_pool => prot_A0A120K1Z7  (cytoplasm)
   Genes: A0A120K1Z7_9SACH

1522. draw_prot_A0A120K1Z8
   48.1611 prot_pool => prot_A0A120K1Z8  (cytoplasm)
   Genes: A0A120K1Z8_9SACH

1523. (S)-dihydroorotate:quinone oxidoreductase (No1)
   (S)-dihydroorotate [cytoplasm] + ubiquinone-6 [mitochondrion] + 3.23e-06 prot_A0A120K1Z8 [cytoplasm] => orotate [cytoplasm] + ubiquinol-6 [mitochondrion]
   Genes: A0A120K1Z8_9SACH

1524. (S)-dihydroorotate:quinone oxidoreductase (reversible) (No1)
   orotate [cytoplasm] + ubiquinol-6 [mitochondrion] + 0.00012626 prot_A0A120K1Z8 [cytoplasm] => (S)-dihydroorotate [cytoplasm] + ubiquinone-6 [mitochondrion]
   Genes: A0A120K1Z8_9SACH

1525. draw_prot_A0A120K251
   16.1256 prot_pool => prot_A0A120K251  (cytoplasm)
   Genes: A0A120K251_9SACH

1526. superoxide:superoxide oxidoreductase (No1)
   2 H+ + 2 superoxide + 2.7778e-09 prot_A0A120K251 => hydrogen peroxide + oxygen  (cytoplasm)
   Genes: A0A120K251_9SACH

1527. superoxide:superoxide oxidoreductase (reversible) (No1)
   hydrogen peroxide + oxygen + 2.7778e-09 prot_A0A120K251 => 2 H+ + 2 superoxide  (cytoplasm)
   Genes: A0A120K251_9SACH

1528. draw_prot_A0A120K263
   79.3576 prot_pool => prot_A0A120K263  (cytoplasm)
   Genes: A0A120K263_9SACH

1529. draw_prot_A0A120K266
   54.8915 prot_pool => prot_A0A120K266  (cytoplasm)
   Genes: A0A120K266_9SACH

1530. draw_prot_A0A120K270
   25.3492 prot_pool => prot_A0A120K270  (cytoplasm)
   Genes: A0A120K270_9SACH

1531. superoxide:superoxide oxidoreductase (No1)
   2 H+ [mitochondrion] + 2 superoxide [mitochondrion] + 2.7778e-09 prot_A0A120K270 [cytoplasm] => hydrogen peroxide [mitochondrion] + oxygen [mitochondrion]
   Genes: A0A120K270_9SACH

1532. superoxide:superoxide oxidoreductase (reversible) (No1)
   hydrogen peroxide [mitochondrion] + oxygen [mitochondrion] + 2.7778e-09 prot_A0A120K270 [cytoplasm] => 2 H+ [mitochondrion] + 2 superoxide [mitochondrion]
   Genes: A0A120K270_9SACH

1533. draw_prot_A0A120K280
   44.5873 prot_pool => prot_A0A120K280  (cytoplasm)
   Genes: MRI1 [A0A120K280_9SACH]

1534. 5-methylthioribose-1-phosphate isomerase (No1)
   S-methyl-5-thio-alpha-D-ribose 1-phosphate + 1.6633e-08 prot_A0A120K280 => S-methyl-5-thio-D-ribulose 1-phosphate  (cytoplasm)
   Genes: MRI1 [A0A120K280_9SACH]

1535. 5-methylthio-5-deoxy-D-ribulose 1-phosphate dehydratase (No1)
   S-methyl-5-thio-D-ribulose 1-phosphate + 1.1111e-05 prot_A0A125RDV1 => 5-(methylsulfanyl)-2,3-dioxopentyl phosphate + H2O  (cytoplasm)
   Genes: BNA1 [A0A125RDV1_9SACH]

1536. 5-methylthioribose-1-phosphate isomerase (reversible) (No1)
   S-methyl-5-thio-D-ribulose 1-phosphate + 1.6633e-08 prot_A0A120K280 => S-methyl-5-thio-alpha-D-ribose 1-phosphate  (cytoplasm)
   Genes: MRI1 [A0A120K280_9SACH]

1537. draw_prot_A0A120K287
   298.143 prot_pool => prot_A0A120K287  (cytoplasm)
   Genes: A0A120K287_9SACH

1538. draw_prot_A0A120K2E5
   16.802 prot_pool => prot_A0A120K2E5  (cytoplasm)
   Genes: A0A120K2E5_9SACH

1539. draw_prot_A0A120K2F5
   207.683 prot_pool => prot_A0A120K2F5  (cytoplasm)
   Genes: A0A120K2F5_9SACH

1540. draw_prot_A0A120K2G4
   38.41 prot_pool => prot_A0A120K2G4  (cytoplasm)
   Genes: A0A120K2G4_9SACH

1541. draw_prot_A0A120K2G7
   55.5162 prot_pool => prot_A0A120K2G7  (cytoplasm)
   Genes: A0A120K2G7_9SACH

1542. draw_prot_A0A120K2J4
   39.1193 prot_pool => prot_A0A120K2J4  (cytoplasm)
   Genes: A0A120K2J4_9SACH

1543. draw_prot_A0A120K2M1
   25.9713 prot_pool => prot_A0A120K2M1  (cytoplasm)
   Genes: A0A120K2M1_9SACH

1544. draw_prot_A0A120K2M5
   33.8578 prot_pool => prot_A0A120K2M5  (cytoplasm)
   Genes: A0A120K2M5_9SACH

1545. draw_prot_A0A120K2M9
   25.9855 prot_pool => prot_A0A120K2M9  (cytoplasm)
   Genes: A0A120K2M9_9SACH

1546. draw_prot_A0A120K2N0
   27.9159 prot_pool => prot_A0A120K2N0  (cytoplasm)
   Genes: A0A120K2N0_9SACH

1547. draw_prot_A0A120K2Q0
   100.132 prot_pool => prot_A0A120K2Q0  (cytoplasm)
   Genes: A0A120K2Q0_9SACH

1548. draw_prot_A0A120K2Q2
   55.9081 prot_pool => prot_A0A120K2Q2  (cytoplasm)
   Genes: AW171_hschr74289 [A0A120K2Q2_9SACH]

1549. draw_prot_A0A120K2R5
   54.0131 prot_pool => prot_A0A120K2R5  (cytoplasm)
   Genes: A0A120K2R5_9SACH

1550. draw_prot_A0A125RDU8
   60.4163 prot_pool => prot_A0A125RDU8  (cytoplasm)
   Genes: A0A125RDU8_9SACH

1551. draw_prot_A0A125RDV1
   20.1994 prot_pool => prot_A0A125RDV1  (cytoplasm)
   Genes: BNA1 [A0A125RDV1_9SACH]

1552. draw_prot_A0A125RDX8
   49.399 prot_pool => prot_A0A125RDX8  (cytoplasm)
   Genes: A0A125RDX8_9SACH

1553. draw_prot_A0A125RDZ5
   51.993 prot_pool => prot_A0A125RDZ5  (cytoplasm)
   Genes: A0A125RDZ5_9SACH

1554. diphthine:ammonia ligase (AMP-forming) (No1)
   ammonium + ATP + Peptide diphthine + 0.00015319 prot_A0A125RDZ5 => AMP + diphosphate + H+ + Peptide diphthamide  (cytoplasm)
   Genes: A0A125RDZ5_9SACH

1555. draw_prot_A0A125RE21
   77.2547 prot_pool => prot_A0A125RE21  (cytoplasm)
   Genes: NCP1 [A0A125RE21_9SACH]

1556. draw_prot_A0A125RE28
   32.8705 prot_pool => prot_A0A125RE28  (cytoplasm)
   Genes: A0A125RE28_9SACH

1557. 3-hexaprenyl-4,5-dihydroxybenzoate hydroxylase
   3-hexaprenyl-4-hydroxybenzoic acid + 0.5 oxygen => 3-hexaprenyl-4,5-dihydroxybenzoic acid  (cytoplasm)
   Genes: A0A0X8HTY4_9SACH or A0A109UZD2_9SACH

1558. 3-hexaprenyl-4,5-dihydroxybenzoate transport
   3-hexaprenyl-4,5-dihydroxybenzoic acid [cytoplasm] => 3-hexaprenyl-4,5-dihydroxybenzoic acid [mitochondrion]

1559. 3-hexaprenyl-4,5-dihydroxybenzoate transport (reversible)
   3-hexaprenyl-4,5-dihydroxybenzoic acid [mitochondrion] => 3-hexaprenyl-4,5-dihydroxybenzoic acid [cytoplasm]

1560. ADP-ribose 2,3-cyclic phosphodiesterase, EC 3.1.4.37
   2',3'-cyclic AMP + H+ + H2O => adenosine 2'-phosphate  (cytoplasm)
   Genes: A0A109UWU3_9SACH

1561. alkaline phosphatase, EC 3.1.3.-
   adenosine 2'-phosphate + H2O => adenosine + phosphate  (cytoplasm)
   Note: NOTES: added after the Biolog update (PR #149); rhea:37343;adenosine 2'-phosphate_P Source

1562. Adenosine- 2'-Monophosphate transport in via proton symport (reversible)
   adenosine 2'-phosphate [cytoplasm] + H+ [cytoplasm] => H+ [extracellular] + adenosine 2'-phosphate [extracellular]
   Note: NOTES: added after the Biolog update (PR #149); seed:rxn05721;CMP_P Source

1563. Adenosine- 2'-Monophosphate transport in via proton symport
   H+ [extracellular] + adenosine 2'-phosphate [extracellular] => adenosine 2'-phosphate [cytoplasm] + H+ [cytoplasm]
   Note: NOTES: added after the Biolog update (PR #149); seed:rxn05721;CMP_P Source

1564. D-arabinono-1,4-lactone oxidase, EC 1.1.3.37
   D-arabinono-1,4-lactone + oxygen => dehydro-D-arabinono-1,4-lactone + hydrogen peroxide  (cytoplasm)
   Genes: A0A0X8HRY8_9SACH

1565. D-arabinono-1,4-lactone oxidase (reversible), EC 1.1.3.37
   dehydro-D-arabinono-1,4-lactone + hydrogen peroxide => D-arabinono-1,4-lactone + oxygen  (cytoplasm)
   Genes: A0A0X8HRY8_9SACH

1566. D-arabinose 1-dehydrogenase (NAD), EC 1.1.1.116
   D-arabinose + NAD => D-arabinono-1,4-lactone + H+ + NADH  (cytoplasm)
   Genes: A0A0X8HSZ0_9SACH

1567. deoxyhypusine synthase, cytosolic/mitochondrial, EC 2.5.1.46
   H2O [cytoplasm] + spermidine [cytoplasm] + ubiquinone-6 [mitochondrion] => 4-aminobutanal [cytoplasm] + trimethylenediamine [cytoplasm] + ubiquinol-6 [mitochondrion]
   Genes: A0A109UXQ2_9SACH

1568. 4-aminobutanal transport
   4-aminobutanal [cytoplasm] => 4-aminobutanal [mitochondrion]

1569. 4-aminobutanal transport (reversible)
   4-aminobutanal [mitochondrion] => 4-aminobutanal [cytoplasm]

1570. geranylgeranyltranstransferase
   geranylgeranyl diphosphate + isopentenyl diphosphate => diphosphate + pentaprenyl diphosphate  (cytoplasm)

1571. pentaprenyl diphosphate transport
   pentaprenyl diphosphate [cytoplasm] => pentaprenyl diphosphate [mitochondrion]

1572. pentaprenyl diphosphate transport (reversible)
   pentaprenyl diphosphate [mitochondrion] => pentaprenyl diphosphate [cytoplasm]

1573. glucosamine-6-phosphate deaminase
   alpha-D-glucosamine 6-phosphate + H2O => ammonium + D-fructose 6-phosphate  (cytoplasm)

1574. D-tagatose 6-phosphate 4-epimerase (reversible)
   D-fructose 6-phosphate => D-tagatofuranose 6-phosphate  (cytoplasm)
   Note: NOTES: added after the Biolog update (PR #149); D-tagatose_C Source

1575. D-tagatose 6-phosphate 4-epimerase
   D-tagatofuranose 6-phosphate => D-fructose 6-phosphate  (cytoplasm)
   Note: NOTES: added after the Biolog update (PR #149); D-tagatose_C Source

1576. L-asparaginase, EC 3.5.1.1
   H2O + L-asparagine => ammonium + L-aspartate  (extracellular)
   Genes: A0A120K1U2_9SACH

1577. leukotriene A4 hydrolase, EC 3.3.2.6
   H2O + leukotriene A4 => (5S,6S)-di-HETE  (cytoplasm)
   Genes: A0A109UZG6_9SACH

1578. leukotriene A4 hydrolase (reversible), EC 3.3.2.6
   (5S,6S)-di-HETE => H2O + leukotriene A4  (cytoplasm)
   Genes: A0A109UZG6_9SACH

1579. leukotriene A4 hydrolase, EC 3.3.2.6
   H2O + leukotriene A4 => Delta(6)-trans,Delta(8)-cis-leukotriene B4  (cytoplasm)
   Genes: A0A109UZG6_9SACH

1580. leukotriene A4 hydrolase (reversible), EC 3.3.2.6
   Delta(6)-trans,Delta(8)-cis-leukotriene B4 => H2O + leukotriene A4  (cytoplasm)
   Genes: A0A109UZG6_9SACH

1581. leukotriene A4 hydrolase, EC 3.3.2.6
   H2O + leukotriene A4 => leukotriene B4  (cytoplasm)
   Genes: A0A109UZG6_9SACH

1582. leukotriene A4 hydrolase (reversible), EC 3.3.2.6
   leukotriene B4 => H2O + leukotriene A4  (cytoplasm)
   Genes: A0A109UZG6_9SACH

1583. leukotriene A4 hydrolase, EC 3.3.2.6
   H2O + leukotriene A4 => (5S,6S)-di-HETE  (nucleus)
   Genes: A0A109UZG6_9SACH

1584. leukotriene A4 hydrolase (reversible), EC 3.3.2.6
   (5S,6S)-di-HETE => H2O + leukotriene A4  (nucleus)
   Genes: A0A109UZG6_9SACH

1585. leukotriene A4 hydrolase, EC 3.3.2.6
   H2O + leukotriene A4 => Delta(6)-trans,Delta(8)-cis-leukotriene B4  (nucleus)
   Genes: A0A109UZG6_9SACH

1586. leukotriene A4 hydrolase (reversible), EC 3.3.2.6
   Delta(6)-trans,Delta(8)-cis-leukotriene B4 => H2O + leukotriene A4  (nucleus)
   Genes: A0A109UZG6_9SACH

1587. leukotriene A4 hydrolase, EC 3.3.2.6
   H2O + leukotriene A4 => leukotriene B4  (nucleus)
   Genes: A0A109UZG6_9SACH

1588. leukotriene A4 hydrolase (reversible), EC 3.3.2.6
   leukotriene B4 => H2O + leukotriene A4  (nucleus)
   Genes: A0A109UZG6_9SACH

1589. spontaneous cis-aconitate(3-) to trans-aconitate
   cis-aconitate => trans-aconitate  (mitochondrion)

1590. spontaneous cis-aconitate(3-) to trans-aconitate (reversible)
   trans-aconitate => cis-aconitate  (mitochondrion)

1591. spontaneous cis-aconitate(3-) to trans-aconitate
   cis-aconitate => trans-aconitate  (cytoplasm)

1592. spontaneous cis-aconitate(3-) to trans-aconitate (reversible)
   trans-aconitate => cis-aconitate  (cytoplasm)

1593. xanthine phosphoribosyltransferase, EC 2.4.2.-
   9H-xanthine + PRPP => diphosphate + xanthosine-5-phosphate  (cytoplasm)
   Genes: A0A120K2A8_9SACH

1594. 3-hydroxyacyl-thioester dehydratase (trans-but-2-enoyl-ACP), EC 4.2.1.-
   3-hydroxybutanoyl-ACP => H2O + trans-but-2-enoyl-ACP  (mitochondrion)
   Genes: A0A109UXC6_9SACH

1595. 3-hydroxyacyl-thioester dehydratase (trans-but-2-enoyl-ACP) (reversible), EC 4.2.1.-
   H2O + trans-but-2-enoyl-ACP => 3-hydroxybutanoyl-ACP  (mitochondrion)
   Genes: A0A109UXC6_9SACH

1596. 3-hydroxyacyl-thioester dehydratase (trans-hex-2-enoyl-ACP), EC 4.2.1.-
   3-hydroxyhexanoyl-ACP => H2O + trans-hex-2-enoyl-ACP  (mitochondrion)
   Genes: A0A109UXC6_9SACH

1597. 3-hydroxyacyl-thioester dehydratase (trans-hex-2-enoyl-ACP) (reversible), EC 4.2.1.-
   H2O + trans-hex-2-enoyl-ACP => 3-hydroxyhexanoyl-ACP  (mitochondrion)
   Genes: A0A109UXC6_9SACH

1598. 3-hydroxyacyl-thioester dehydratase (trans-oct-2-enoyl-ACP), EC 4.2.1.-
   3-hydroxyoctanoyl-ACP => H2O + trans-oct-2-enoyl-ACP  (mitochondrion)
   Genes: A0A109UXC6_9SACH

1599. 3-hydroxyacyl-thioester dehydratase (trans-oct-2-enoyl-ACP) (reversible), EC 4.2.1.-
   H2O + trans-oct-2-enoyl-ACP => 3-hydroxyoctanoyl-ACP  (mitochondrion)
   Genes: A0A109UXC6_9SACH

1600. fatty-acid--CoA ligase (behenate), ER membrane
   CoA + ATP + behenate => docosanoyl-CoA + AMP + diphosphate  (endoplasmic reticulum membrane)
   Genes: A0A0X8HV92_9SACH

1601. fatty-acid--CoA ligase (behenate), ER membrane (reversible)
   docosanoyl-CoA + AMP + diphosphate => CoA + ATP + behenate  (endoplasmic reticulum membrane)
   Genes: A0A0X8HV92_9SACH

1602. docosanoyl-CoA transport, cytoplasm-ER membrane (reversible)
   docosanoyl-CoA [endoplasmic reticulum membrane] => docosanoyl-CoA [cytoplasm]

1603. docosanoyl-CoA transport, cytoplasm-ER membrane
   docosanoyl-CoA [cytoplasm] => docosanoyl-CoA [endoplasmic reticulum membrane]

1604. docosanoyl-CoA transport, lipid particle-cytoplasm (reversible)
   docosanoyl-CoA [cytoplasm] => docosanoyl-CoA [lipid particle]

1605. docosanoyl-CoA transport, lipid particle-cytoplasm
   docosanoyl-CoA [lipid particle] => docosanoyl-CoA [cytoplasm]

1606. docosanoyl-CoA transport, cell envelope-cytoplasm (reversible)
   docosanoyl-CoA [cytoplasm] => docosanoyl-CoA [cell envelope]

1607. docosanoyl-CoA transport, cell envelope-cytoplasm
   docosanoyl-CoA [cell envelope] => docosanoyl-CoA [cytoplasm]

1608. fatty-acid--CoA ligase (behenate), lipid particle (reversible)
   diphosphate + AMP + docosanoyl-CoA => CoA + ATP + behenate  (lipid particle)
   Genes: A0A0X8HV92_9SACH